ARL17A
Organism: Homo sapiens

Predicted complexes listed under this subunit:
- ARL17A, TMEM74 [hu.MAP3]
- ARL17A, TMEM74, SPRTN [hu.MAP3]
- CX3CL1, ARL17A, SGMS2 [hu.MAP3]